Pathway: Pinene, camphor and geraniol degradation - Parafrankia sp. EAN1pec
KEGG pathway fre00907
Organism: Parafrankia sp. EAN1pec (Prokaryotes > Bacteria > Actinomycetota > Parafrankia)
Genes are placed on KEGG's reference pathway by orthology. The organism may not use every step.
Class: Metabolism > Metabolism of terpenoids and polyketides

Reactions:
- 3-Hydroxy-3-(4-methylpent-3-en-1-yl)glutaryl-CoA => 7-Methyl-3-oxo-6-octenoyl-CoA. 3-Hydroxy-3-(4-methylpent-3-en-1-yl)glutaryl-CoA <=> 7-Methyl-3-oxo-6-octenoyl-CoA + Acetate (R08090, EC 4.1.3.4). Catalysed by hydroxymethylglutaryl-CoA lyase: Franean1_3719, Franean1_4049.
- 7-Methyl-3-oxo-6-octenoyl-CoA => 5-Methylhex-4-enoyl-CoA. 7-Methyl-3-oxo-6-octenoyl-CoA + CoA <=> 5-Methylhex-4-enoyl-CoA + Acetyl-CoA (R08091, EC 2.3.1.16). Catalysed by acetyl-CoA acyltransferase: Franean1_1960, Franean1_3017, Franean1_3657, Franean1_4498, Franean1_4557, Franean1_5179, Franean1_6477, Franean1_7193.
- (2E)-5-Methylhexa-2,4-dienoyl-CoA => 3-Hydroxy-5-methylhex-4-enoyl-CoA. (2E)-5-Methylhexa-2,4-dienoyl-CoA + H2O <=> 3-Hydroxy-5-methylhex-4-enoyl-CoA (R08093, EC 4.2.1.17). Catalysed by 3-hydroxyacyl-CoA dehydrogenase / enoyl-CoA hydratase / 3-hydroxybutyryl-CoA epimerase: Franean1_2944.
- 3-Hydroxy-5-methylhex-4-enoyl-CoA => 5-Methyl-3-oxo-4-hexenoyl-CoA. 3-Hydroxy-5-methylhex-4-enoyl-CoA + NAD+ <=> 5-Methyl-3-oxo-4-hexenoyl-CoA + NADH + H+ (R08094, EC 1.1.1.35). Catalysed by 3-hydroxyacyl-CoA dehydrogenase / enoyl-CoA hydratase / 3-hydroxybutyryl-CoA epimerase: Franean1_2944.
- 5-Methyl-3-oxo-4-hexenoyl-CoA => 3-Methylcrotonyl-CoA. 5-Methyl-3-oxo-4-hexenoyl-CoA + CoA <=> 3-Methylcrotonyl-CoA + Acetyl-CoA (R08095, EC 2.3.1.16). Catalysed by acetyl-CoA acyltransferase: Franean1_1960, Franean1_3017, Franean1_3657, Franean1_4498, Franean1_4557, Franean1_5179, Franean1_6477, Franean1_7193.
- cis-2-Methyl-5-isopropylhexa-2,5-dienoyl-CoA => 3-Hydroxy-2,6-dimethyl-5-methylene-heptanoyl-CoA. cis-2-Methyl-5-isopropylhexa-2,5-dienoyl-CoA + H2O <=> 3-Hydroxy-2,6-dimethyl-5-methylene-heptanoyl-CoA (R06411, EC 4.2.1.17). Catalysed by 3-hydroxyacyl-CoA dehydrogenase / enoyl-CoA hydratase / 3-hydroxybutyryl-CoA epimerase: Franean1_2944.
- trans-2-Methyl-5-isopropylhexa-2,5-dienoyl-CoA => 3-Hydroxy-2,6-dimethyl-5-methylene-heptanoyl-CoA. trans-2-Methyl-5-isopropylhexa-2,5-dienoyl-CoA + H2O <=> 3-Hydroxy-2,6-dimethyl-5-methylene-heptanoyl-CoA (R06412, EC 4.2.1.17). Catalysed by 3-hydroxyacyl-CoA dehydrogenase / enoyl-CoA hydratase / 3-hydroxybutyryl-CoA epimerase: Franean1_2944.

Other genes on the map:
- Franean1_6842: short-chain dehydrogenase/reductase SDR
